Organism: Galdieria sulphuraria
Source: MapMan bin assignment (Mercator4 X4, Ensembl Plants 39)

Genes assigned to this bin (1):
- Gasu_52250 (dTMP kinase)

MapMan bin: Nucleotide metabolism > deoxynucleotide metabolism > thymidylate kinase
Identifier: 6.3.4
Parent bin: Nucleotide metabolism > deoxynucleotide metabolism
